Organism: Oryza brachyantha
Source: MapMan bin assignment (PLAZA 5.0)

Genes assigned to this bin (3):
- LOC102704242 (metal tolerance protein 1)
- OB08G22530
- LOC102709153 (metal tolerance protein C2)

MapMan bin: Solute transport > carrier-mediated transport > CDF superfamily > CDF family > zinc cation transporter (Zn-CDF)
Identifier: 24.2.9.2.3
Parent bin: Solute transport > carrier-mediated transport > CDF superfamily > CDF family
